MapMan bin: transport > major intrinsic proteins > TIP;transport
Species: Chlamydomonas reinhardtii
Database: MapMan bin assignment (MapMan 3, JGI v5.5)
Parent bin: transport > major intrinsic proteins
Child terms with annotated genes: transport > major intrinsic proteins > TIP;transport > major intrinsic proteins (1)

transport > major intrinsic proteins > TIP;transport > major intrinsic proteins (1):
CHLRE_12g549300v5
